Root gravitropism

Organism: Olea europaea var. sylvestris
Source: Plant Reactome R-OES-9928372; GO: gravitropism (GO:0009630)

Inferred computationally, by protein orthology, from the curated rice pathway; names of forms and residue numbers follow that pathway's proteins.

Parent pathway: Gravitropism under normal or artificial gravity environments
Child pathways:
- Starch biosynthesis
- Gravity sensing and statolith sedimentation
- Polar auxin transport
- Root angle formation: elongation and curvature response

Participating genes (sub-pathways included) (97): OE9A002097, OE9A004775, OE9A005125, OE9A007595, OE9A010220, OE9A013812, OE9A015237, OE9A015595, OE9A015836, OE9A016185, OE9A018874, OE9A019737, OE9A022673, OE9A023256, OE9A023478, OE9A024240, OE9A025682, OE9A025724, OE9A029229, OE9A029376, OE9A031978, OE9A032434, OE9A034303, OE9A035160, OE9A035198, OE9A036288, OE9A036879, OE9A040555, OE9A041328, OE9A042373, OE9A043466, OE9A044367, OE9A046460, OE9A046725, OE9A047560, OE9A049795, OE9A051952, OE9A051995, OE9A052127, OE9A052906, OE9A053558, OE9A054770, OE9A055286, OE9A055568, OE9A055675, OE9A056306, OE9A058516, OE9A061385, OE9A062743, OE9A063407, OE9A064386, OE9A064968, OE9A068705, OE9A068806, OE9A072315, OE9A073689, OE9A073704, OE9A074414, OE9A076704, OE9A078386, OE9A078633, OE9A078756, OE9A079305, OE9A080640, OE9A080671, OE9A082544, OE9A084077, OE9A086522, OE9A088288, OE9A088644, OE9A089248, OE9A092061, OE9A093699, OE9A093816, OE9A093884, OE9A095886, OE9A097669, OE9A098341, OE9A098436, OE9A100363, OE9A101614, OE9A103554, OE9A103759, OE9A103988, OE9A104192, OE9A104392, OE9A106310, OE9A110117, OE9A112598, OE9A113148, OE9A113819, OE9A115428, OE9A115615, OE9A116462, OE9A117010, OE9A118922, OE9A121786
Oryza sativa Japonica Group genes: RBOHE, RBOHF